Organism: Cohnella abietis. Proteins placed by automatic annotation (unreviewed entries).

Sub-pathway: 7,8-dihydroneopterin triphosphate from GTP
Step 1 of 1: GTP cyclohydrolase I (EC 3.5.4.16). Genes: folE (KCTCHS21_51590, A0A3T1DCB8)
  GTP + H2O = 7,8-dihydroneopterin 3'-triphosphate + formate + H(+) [RHEA:17473]

Pathway: 7,8-dihydroneopterin triphosphate biosynthesis (cofactor biosynthesis) in Cohnella abietis.
